# Aminobenzoate degradation - Virgibacillus necropolis
KEGG pathway vne00627
Organism: Virgibacillus necropolis (Prokaryotes > Bacteria > Bacilli > Virgibacillus)
The steps and any description are KEGG's general ones. This genome's genes are matched to them by orthology.
Class: Metabolism > Xenobiotics biodegradation and metabolism

[Reactions]
  Benzoyl phosphate => Benzoate. Benzoyl phosphate + H2O <=> Benzoate + Orthophosphate (R01421, EC 3.6.1.7). Catalysed by acylphosphatase: CFK40_11385.
  Benzamide => Benzoate. Benzamide + H2O <=> Benzoate + Ammonia (R05590, EC 3.5.1.4). Catalysed by amidase: CFK40_02525, CFK40_20435.
